MapMan bin: Coenzyme metabolism > tetrapyrrol biosynthesis > uroporphyrinogen III formation
Species: Gossypium hirsutum
Database: MapMan bin assignment (PLAZA 5.0)
Identifier: 7.12.2
Parent bin: Coenzyme metabolism > tetrapyrrol biosynthesis
Child terms with annotated genes: Coenzyme metabolism > tetrapyrrol biosynthesis > uroporphyrinogen III formation > porphobilinogen synthase (2); Coenzyme metabolism > tetrapyrrol biosynthesis > uroporphyrinogen III formation > porphobilinogen deaminase (4); Coenzyme metabolism > tetrapyrrol biosynthesis > uroporphyrinogen III formation > uroporphyrinogen III synthase (2)

Coenzyme metabolism > tetrapyrrol biosynthesis > uroporphyrinogen III formation > porphobilinogen synthase (2):
Gohir.A05G235500, Gohir.D05G237801

Coenzyme metabolism > tetrapyrrol biosynthesis > uroporphyrinogen III formation > porphobilinogen deaminase (4):
- Gohir.A03G165100
- Gohir.A04G108500
- Gohir.D02G188300
- Gohir.D04G148100

Coenzyme metabolism > tetrapyrrol biosynthesis > uroporphyrinogen III formation > uroporphyrinogen III synthase (2):
- Gohir.D05G203500
- Gohir.A05G200200
